EMBL GEMs Necropsobacter massiliensis FF6: Anaplerotic Reactions
Organism: Necropsobacter massiliensis FF6
6 reactions and 7 genes.
The model file names no subsystems; reactions are grouped by the subsystem or pathway that their identifiers have in BiGG, VMH, KEGG or MetaCyc, so a group may be only a fragment of its pathway.

- L-Malate + NAD+ → CO2 + NADH + Pyruvate in the cytosol. Malic enzyme (NAD) (EC 1.1.1.39), encoded by WP_040975560.1.
- L-Malate + NADP+ → CO2 + NADPH + Pyruvate in the cytosol. Malic enzyme (NADP) (EC 1.1.1.40), encoded by WP_040975544.1.
- H2O + Diphosphate → H+ + 2 Phosphate in the cytosol. Inorganic diphosphatase (EC 3.6.1.1), encoded by WP_032108453.1 or WP_040975412.1 or WP_040976083.1.
- H2O + Inorganic triphosphate → H+ + Phosphate + Diphosphate in the cytosol. Inorganic triphosphatase (EC 3.6.1.25), encoded by WP_040975412.1 or WP_040976083.1.
- CO2 + H2O + Phosphoenolpyruvate → H+ + Oxaloacetate + Phosphate in the cytosol. Phosphoenolpyruvate carboxylase (EC 4.1.1.31), encoded by WP_040977494.1.
- ATP + Oxaloacetate → ADP + CO2 + Phosphoenolpyruvate in the cytosol. Phosphoenolpyruvate carboxykinase (EC 4.1.1.49), encoded by WP_040976791.1.